AGORA2 Prevotella salivae DSM 15606: Tryptophan metabolism
Organism: Prevotella salivae DSM 15606
3 reactions and 3 genes.
Reactions are grouped by the subsystem they have in other AGORA2 strains.

1. phosphoribosylanthranilate isomerase, EC 5.3.1.24
   N-(5-Phospho-D-ribosyl)anthranilate <=> 1-(2-Carboxyphenylamino)-1-deoxy-D-ribulose 5-phosphate  (cytoplasm)
   Genes: 888832.3.2552_6.peg

2. indole-3-glycerol-phosphate synthase, EC 4.1.1.48
   1-(2-Carboxyphenylamino)-1-deoxy-D-ribulose 5-phosphate + H+ => C-(3-Indolyl)-glycerol 3-phosphate + CO2 + H2O  (cytoplasm)
   Genes: 888832.3.2553_9.peg

3. tryptophan transaminase, EC 2.6.1.27
   2-Oxoglutarate + L-tryptophan <=> L-glutamate + Indolepyruvate  (cytoplasm)
   Genes: 888832.3.peg.2281

Genes: 888832.3.2553_9.peg, 888832.3.2552_6.peg, 888832.3.peg.2281